A KEGG organism pathway
Organism: Pseudorhodobacter turbinis (Prokaryotes > Bacteria > Alphaproteobacteria > Pseudorhodobacter)
Derived from the reference map by orthology, which does not show that the pathway is active here.

## Reactions
  2,5-Dichloro-carboxymethylenebut-2-en-4-olide => 2,5-Dichloro-4-oxohex-2-enedioate. 2,5-Dichloro-carboxymethylenebut-2-en-4-olide + H2O <=> 2,5-Dichloro-4-oxohex-2-enedioate (R06835, EC 3.1.1.45). Catalysed by carboxymethylenebutenolidase: EOK75_05205.
  Chloroacetic acid => Glycolate. Chloroacetic acid + H2O <=> Glycolate + Hydrochloric acid (R05287, EC 3.8.1.2). Catalysed by 2-haloacid dehalogenase: EOK75_06115, EOK75_14475.
  cis-2-Chloro-4-carboxymethylenebut-2-en-1,4-olide => 2-Chloromaleylacetate. cis-2-Chloro-4-carboxymethylenebut-2-en-1,4-olide + H2O <=> 2-Chloromaleylacetate (R05511, EC 3.1.1.45). Catalysed by carboxymethylenebutenolidase: EOK75_05205.
  trans-4-Carboxymethylenebut-2-en-4-olide => 2-Maleylacetate. trans-4-Carboxymethylenebut-2-en-4-olide + H2O <=> 2-Maleylacetate (R06838, EC 3.1.1.45). Catalysed by carboxymethylenebutenolidase: EOK75_05205.
  cis-4-Carboxymethylenebut-2-en-4-olide => 2-Maleylacetate. cis-4-Carboxymethylenebut-2-en-4-olide + H2O <=> 2-Maleylacetate (R03893, EC 3.1.1.45). Catalysed by carboxymethylenebutenolidase: EOK75_05205.
  Protoanemonin => cis-Acetylacrylate. Protoanemonin + H2O <=> cis-Acetylacrylate (R05510, EC 3.1.1.45). Catalysed by carboxymethylenebutenolidase: EOK75_05205.
  2,3,5-Trichlorodienelactone => 2,3,5-Trichloromaleylacetate. 2,3,5-Trichlorodienelactone + H2O <=> 2,3,5-Trichloromaleylacetate (R09136, EC 3.1.1.45). Catalysed by carboxymethylenebutenolidase: EOK75_05205.

The pathway described above: Chlorocyclohexane and chlorobenzene degradation - Pseudorhodobacter turbinis
KEGG pathway pseb00361
Class: Metabolism > Xenobiotics biodegradation and metabolism
